Organism: Bos indicus. Proteins placed by automatic annotation (unreviewed entries).

Sub-pathway: S-methyl-5-thio-alpha-D-ribose 1-phosphate from S-methyl-5'-thioadenosine (phosphorylase route)
Step 1 of 1: S-methyl-5'-thioadenosine phosphorylase (EC 2.4.2.28). Genes: LOC109577822 (A0A6P5DV69)
  S-methyl-5'-thioadenosine + phosphate = 5-(methylsulfanyl)-alpha-D-ribose 1-phosphate + adenine [RHEA:11852]

Sub-pathway: L-methionine from S-methyl-5-thio-alpha-D-ribose 1-phosphate
Step 1 of 6: S-methyl-5-thioribose-1-phosphate isomerase (EC 5.3.1.23). Genes: MRI1 (A0A6P5C306)
  5-(methylsulfanyl)-alpha-D-ribose 1-phosphate = 5-(methylsulfanyl)-D-ribulose 1-phosphate [RHEA:19989]
Step 2 of 6: methylthioribulose 1-phosphate dehydratase (EC 4.2.1.109). Genes: APIP (A0A6P5CZG9)
  5-(methylsulfanyl)-D-ribulose 1-phosphate = 5-methylsulfanyl-2,3-dioxopentyl phosphate + H2O [RHEA:15549]
Step 3 of 6: acireductone synthase (EC 3.1.3.77). Genes: ENOPH1 (A0A6P5BZ37)
  5-methylsulfanyl-2,3-dioxopentyl phosphate + H2O = 1,2-dihydroxy-5-(methylsulfanyl)pent-1-en-3-one + phosphate [RHEA:21700]
Step 5 of 6: acireductone dioxygenase (Ni(2+)-requiring) (EC 1.13.11.53); acireductone dioxygenase (Fe(2+)-requiring) (EC 1.13.11.54). Genes: ADI1 (A0A6P5CAH1)
  1,2-dihydroxy-5-(methylsulfanyl)pent-1-en-3-one + O2 = 3-(methylsulfanyl)propanoate + CO + formate + 2 H(+) [RHEA:14161]
  1,2-dihydroxy-5-(methylsulfanyl)pent-1-en-3-one + O2 = 4-methylsulfanyl-2-oxobutanoate + formate + 2 H(+) [RHEA:24504]

Pathway: L-methionine biosynthesis via salvage pathway (amino-acid biosynthesis) in Bos indicus.
